Enterobactin biosynthesis in Pseudomonas asplenii

Class: Siderophore biosynthesis. Proteins placed by automatic annotation (unreviewed entries).

Member. Genes: PF66_03098 (A0A0N0E4A3)
  apo-[peptidyl-carrier protein] + CoA = holo-[peptidyl-carrier protein] + adenosine 3',5'-bisphosphate + H(+) [RHEA:46228]
  apo-[aryl-carrier protein] + CoA = holo-[aryl-carrier protein] + adenosine 3',5'-bisphosphate + H(+) [RHEA:48404]
Member. Genes: SAMN05216598_2824 (A0A1H1V667)
  apo-[aryl-carrier protein] + CoA = holo-[aryl-carrier protein] + adenosine 3',5'-bisphosphate + H(+) [RHEA:48404]
  apo-[peptidyl-carrier protein] + CoA = holo-[peptidyl-carrier protein] + adenosine 3',5'-bisphosphate + H(+) [RHEA:46228]
